MapMan bin: Coenzyme metabolism > molybdenum cofactor biosynthesis > molybdopterin biosynthesis > molybdopterin synthase complex > catalytic component CNX6
Species: Triticum turgidum
Database: MapMan bin assignment (PLAZA 5.0)
Identifier: 7.1.2.2.1
Parent bin: Coenzyme metabolism > molybdenum cofactor biosynthesis > molybdopterin biosynthesis > molybdopterin synthase complex

Genes assigned to this bin (1):
- TRITD5Bv1G117060
